Organism: Aeoliella mucimassa. Proteins placed by automatic annotation (unreviewed entries).

Member: dTDP-4-dehydrorhamnose reductase (EC 1.1.1.133). Genes: rmlD_1 (Pan181_31230, A0A518AQB3)
  dTDP-beta-L-rhamnose + NADP(+) = dTDP-4-dehydro-beta-L-rhamnose + NADPH + H(+) [RHEA:21796]

Pathway: dTDP-L-rhamnose biosynthesis (carbohydrate biosynthesis) in Aeoliella mucimassa.
